Organism: Lotus japonicus
Source: PlantRegMap (part 2 of 3)
Method: promoter scan with the factor's binding motif, no further support

Genes with the motif in their promoter, continued:
Lj1g3v0095100, Lj1g3v0095190, Lj1g3v0095200, Lj1g3v0112640, Lj1g3v0112700, Lj1g3v0112720, Lj1g3v0112750, Lj1g3v0112810, Lj1g3v0112830, Lj1g3v0112850, Lj1g3v0112960, Lj1g3v0113000, Lj1g3v0116650, Lj1g3v0128950, Lj1g3v0128980, Lj1g3v0129450, Lj1g3v0129880, Lj1g3v0129890, Lj1g3v0131210, Lj1g3v0131280, Lj1g3v0141300, Lj1g3v0162570, Lj1g3v0173680, Lj1g3v0177810, Lj1g3v0178910,
Lj1g3v0183130, Lj1g3v0203190, Lj1g3v0213210, Lj1g3v0244370, Lj1g3v0244470, Lj1g3v0244570, Lj1g3v0244580, Lj1g3v0244710, Lj1g3v0246810, Lj1g3v0249990, Lj1g3v0250080, Lj1g3v0261800, Lj1g3v0261900, Lj1g3v0263080, Lj1g3v0264170, Lj1g3v0264210, Lj1g3v0268490, Lj1g3v0268820, Lj1g3v0269000, Lj1g3v0270390, Lj1g3v0294700, Lj1g3v0294720, Lj1g3v0295730, Lj1g3v0295740, Lj1g3v0317980,
Lj1g3v0318100, Lj1g3v0318150, Lj1g3v0318260, Lj1g3v0318570, Lj1g3v0318700, Lj1g3v0318840, Lj1g3v0329880, Lj1g3v0330940, Lj1g3v0375290, Lj1g3v0385400, Lj1g3v0385420, Lj1g3v0410090, Lj1g3v0410100, Lj1g3v0410200, Lj1g3v0411300, Lj1g3v0411310, Lj1g3v0411480, Lj1g3v0411530, Lj1g3v0414640, Lj1g3v0414820, Lj1g3v0415050, Lj1g3v0415110, Lj1g3v0415240, Lj1g3v0415330, Lj1g3v0415510,
Lj1g3v0415660, Lj1g3v0415820, Lj1g3v0415830, Lj1g3v0416160, Lj1g3v0416280, Lj1g3v0426510, Lj1g3v0426610, Lj1g3v0426630, Lj1g3v0450070, Lj1g3v0450090, Lj1g3v0452260, Lj1g3v0452270, Lj1g3v0453370, Lj1g3v0453480, Lj1g3v0464510, Lj1g3v0464540, Lj1g3v0514210, Lj1g3v0514220, Lj1g3v0524390, Lj1g3v0526490, Lj1g3v0526710, Lj1g3v0558030, Lj1g3v0579430, Lj1g3v0579490, Lj1g3v0579500,
Lj1g3v0579520, Lj1g3v0579600, Lj1g3v0589790, Lj1g3v0589800, Lj1g3v0589810, Lj1g3v0589880, Lj1g3v0589930, Lj1g3v0593130, Lj1g3v0593730, Lj1g3v0604780, Lj1g3v0604870, Lj1g3v0604880, Lj1g3v0604980, Lj1g3v0605160, Lj1g3v0606250, Lj1g3v0606380, Lj1g3v0651960, Lj1g3v0672200, Lj1g3v0672350, Lj1g3v0672370, Lj1g3v0672660, Lj1g3v0705240, Lj1g3v0705250, Lj1g3v0705270, Lj1g3v0715620,
Lj1g3v0726950, Lj1g3v0764300, Lj1g3v0786040, Lj1g3v0786140, Lj1g3v0806440, Lj1g3v0806460, Lj1g3v0808640, Lj1g3v0809690, Lj1g3v0838120, Lj1g3v0841170, Lj1g3v0841400, Lj1g3v0841410, Lj1g3v0841470, Lj1g3v0841640, Lj1g3v0862940, Lj1g3v0874150, Lj1g3v0874210, Lj1g3v0884410, Lj1g3v0887580, Lj1g3v0911980, Lj1g3v0911990, Lj1g3v0913140, Lj1g3v0913220, Lj1g3v0913230, Lj1g3v0913240,
Lj1g3v0913250, Lj1g3v0948590, Lj1g3v0948740, Lj1g3v0948760, Lj1g3v0969920, Lj1g3v0982050, Lj1g3v0984180, Lj1g3v0984240, Lj1g3v0984340, Lj1g3v0984420, Lj1g3v0984610, Lj1g3v0987660, Lj1g3v1008890, Lj1g3v1008900, Lj1g3v1030050, Lj1g3v1039390, Lj1g3v1049410, Lj1g3v1063570, Lj1g3v1073600, Lj1g3v1074620, Lj1g3v1077850, Lj1g3v1078930, Lj1g3v1078940, Lj1g3v1079130, Lj1g3v1079190,
Lj1g3v1079550, Lj1g3v1091120, Lj1g3v1091130, Lj1g3v1091270, Lj1g3v1091440, Lj1g3v1091520, Lj1g3v1091530, Lj1g3v1091550, Lj1g3v1092700, Lj1g3v1112770, Lj1g3v1112820, Lj1g3v1134010, Lj1g3v1134100, Lj1g3v1134110, Lj1g3v1147580, Lj1g3v1181920, Lj1g3v1182200, Lj1g3v1183560, Lj1g3v1183600, Lj1g3v1207800, Lj1g3v1207880, Lj1g3v1218980, Lj1g3v1218990, Lj1g3v1222330, Lj1g3v1233770,
Lj1g3v1243790, Lj1g3v1276990, Lj1g3v1289040, Lj1g3v1303710, Lj1g3v1303730, Lj1g3v1316890, Lj1g3v1317010, Lj1g3v1318080, Lj1g3v1318150, Lj1g3v1318290, Lj1g3v1357880, Lj1g3v1364460, Lj1g3v1364470, Lj1g3v1380880, Lj1g3v1382040, Lj1g3v1386870, Lj1g3v1387050, Lj1g3v1387060, Lj1g3v1388150, Lj1g3v1442450, Lj1g3v1442560, Lj1g3v1442570, Lj1g3v1454070, Lj1g3v1466220, Lj1g3v1481780,
Lj1g3v1486370, Lj1g3v1486380, Lj1g3v1515810, Lj1g3v1525860, Lj1g3v1526040, Lj1g3v1526210, Lj1g3v1527410, Lj1g3v1527500, Lj1g3v1527540, Lj1g3v1527550, Lj1g3v1527580, Lj1g3v1548870, Lj1g3v1548910, Lj1g3v1596880, Lj1g3v1597990, Lj1g3v1604230, Lj1g3v1604240, Lj1g3v1638600, Lj1g3v1638610, Lj1g3v1638690, Lj1g3v1648850, Lj1g3v1648880, Lj1g3v1648920, Lj1g3v1649060, Lj1g3v1650080,
Lj1g3v1650140, Lj1g3v1650180, Lj1g3v1650250, Lj1g3v1686670, Lj1g3v1698910, Lj1g3v1720120, Lj1g3v1733460, Lj1g3v1733530, Lj1g3v1784230, Lj1g3v1785500, Lj1g3v1785640, Lj1g3v1785880, Lj1g3v1786110, Lj1g3v1786320, Lj1g3v1786330, Lj1g3v1787560, Lj1g3v1787640, Lj1g3v1787990, Lj1g3v1788010, Lj1g3v1788160, Lj1g3v1788250, Lj1g3v1798740, Lj1g3v1798800, Lj1g3v1809890, Lj1g3v1809900,
Lj1g3v1809930, Lj1g3v1811200, Lj1g3v1815530, Lj1g3v1821090, Lj1g3v1901610, Lj1g3v1911700, Lj1g3v1911800, Lj1g3v1914940, Lj1g3v1918070, Lj1g3v1929120, Lj1g3v1931380, Lj1g3v1931430, Lj1g3v1931430.3, Lj1g3v1932760, Lj1g3v1955050, Lj1g3v1955070, Lj1g3v1968360, Lj1g3v1991540, Lj1g3v1991810, Lj1g3v2001880, Lj1g3v2011900, Lj1g3v2011910, Lj1g3v2023010, Lj1g3v2035060, Lj1g3v2035090,
Lj1g3v2035110, Lj1g3v2035280, Lj1g3v2035320, Lj1g3v2036410, Lj1g3v2036520, Lj1g3v2036670, Lj1g3v2036700, Lj1g3v2036760, Lj1g3v2063090, Lj1g3v2068720, Lj1g3v2071040, Lj1g3v2093260, Lj1g3v2095750, Lj1g3v2095760, Lj1g3v2095950, Lj1g3v2099350, Lj1g3v2100360, Lj1g3v2124750, Lj1g3v2124890, Lj1g3v2125940, Lj1g3v2126000, Lj1g3v2126020, Lj1g3v2126090, Lj1g3v2139520, Lj1g3v2143350,
Lj1g3v2143360, Lj1g3v2153420, Lj1g3v2162820, Lj1g3v2173030, Lj1g3v2183110, Lj1g3v2183130, Lj1g3v2195320, Lj1g3v2227470, Lj1g3v2253660, Lj1g3v2253670, Lj1g3v2254720, Lj1g3v2254730, Lj1g3v2265100, Lj1g3v2267230, Lj1g3v2268420, Lj1g3v2281720, Lj1g3v2294940, Lj1g3v2296350, Lj1g3v2296390, Lj1g3v2296470, Lj1g3v2297560, Lj1g3v2298630, Lj1g3v2313020, Lj1g3v2313040, Lj1g3v2313050,
Lj1g3v2315240, Lj1g3v2315260, Lj1g3v2315270, Lj1g3v2315440, Lj1g3v2325590, Lj1g3v2326670, Lj1g3v2326680, Lj1g3v2370090, Lj1g3v2372360, Lj1g3v2372450, Lj1g3v2376930, Lj1g3v2376940, Lj1g3v2377970, Lj1g3v2430820, Lj1g3v2446030, Lj1g3v2447080, Lj1g3v2448110, Lj1g3v2450180, Lj1g3v2512580, Lj1g3v2512710, Lj1g3v2534840, Lj1g3v2534860, Lj1g3v2534870, Lj1g3v2534890, Lj1g3v2534900,
Lj1g3v2534990, Lj1g3v2535000, Lj1g3v2535010, Lj1g3v2535020, Lj1g3v2536130, Lj1g3v2536170, Lj1g3v2580610, Lj1g3v2580620, Lj1g3v2580780, Lj1g3v2581100, Lj1g3v2581110, Lj1g3v2581170, Lj1g3v2582190, Lj1g3v2584520, Lj1g3v2585870, Lj1g3v2595920, Lj1g3v2595930, Lj1g3v2596950, Lj1g3v2597970, Lj1g3v2611540, Lj1g3v2611560, Lj1g3v2611580, Lj1g3v2611640, Lj1g3v2611670, Lj1g3v2626070,
Lj1g3v2626230, Lj1g3v2626270, Lj1g3v2627480, Lj1g3v2631950, Lj1g3v2634050, Lj1g3v2656180, Lj1g3v2727090, Lj1g3v2752340, Lj1g3v2766570, Lj1g3v2776600, Lj1g3v2807970, Lj1g3v2807980, Lj1g3v2808100, Lj1g3v2809450, Lj1g3v2811640, Lj1g3v2835980, Lj1g3v2839200, Lj1g3v2841320, Lj1g3v2842340, Lj1g3v2862760, Lj1g3v2896200, Lj1g3v2896210, Lj1g3v2897420, Lj1g3v2908510, Lj1g3v2909550,
Lj1g3v2922660, Lj1g3v2923000, Lj1g3v2923010, Lj1g3v2923020, Lj1g3v2924190, Lj1g3v2924220, Lj1g3v2938460, Lj1g3v2938490, Lj1g3v2938530, Lj1g3v2940660, Lj1g3v2941990, Lj1g3v2942020, Lj1g3v2953640, Lj1g3v2953690, Lj1g3v2977040, Lj1g3v2977050, Lj1g3v2977060, Lj1g3v2977090, Lj1g3v2977100, Lj1g3v2979160, Lj1g3v2979240, Lj1g3v2979290, Lj1g3v2980330, Lj1g3v2980340, Lj1g3v2983430,
Lj1g3v2983440, Lj1g3v2983460, Lj1g3v2994530, Lj1g3v3019880, Lj1g3v3023560, Lj1g3v3023570, Lj1g3v3023580, Lj1g3v3023770, Lj1g3v3029350, Lj1g3v3102630, Lj1g3v3103790, Lj1g3v3103810, Lj1g3v3115160, Lj1g3v3116340, Lj1g3v3116430, Lj1g3v3116440, Lj1g3v3116550, Lj1g3v3126650, Lj1g3v3137680, Lj1g3v3137820.2, Lj1g3v3137870, Lj1g3v3170110, Lj1g3v3170120, Lj1g3v3171160, Lj1g3v3182260,
Lj1g3v3182310, Lj1g3v3182350, Lj1g3v3182370, Lj1g3v3182460, Lj1g3v3182480, Lj1g3v3205720, Lj1g3v3218080, Lj1g3v3231340, Lj1g3v3244640, Lj1g3v3256690.4, Lj1g3v3311110, Lj1g3v3311120, Lj1g3v3313160, Lj1g3v3313170, Lj1g3v3314180, Lj1g3v3328830, Lj1g3v3328900, Lj1g3v3329070, Lj1g3v3329080, Lj1g3v3329130, Lj1g3v3329360, Lj1g3v3329440, Lj1g3v3329460, Lj1g3v3329590, Lj1g3v3329770,
Lj1g3v3329960, Lj1g3v3330310, Lj1g3v3330380, Lj1g3v3330500, Lj1g3v3330680, Lj1g3v3342750, Lj1g3v3354460, Lj1g3v3369900, Lj1g3v3381410, Lj1g3v3384650, Lj1g3v3390060, Lj1g3v3390110, Lj1g3v3402230, Lj1g3v3403250, Lj1g3v3404270, Lj1g3v3404380, Lj1g3v3406620, Lj1g3v3407640, Lj1g3v3407690, Lj1g3v3418780, Lj1g3v3438820, Lj1g3v3438830, Lj1g3v3438960, Lj1g3v3441220, Lj1g3v3441330,
Lj1g3v3441340, Lj1g3v3443820, Lj1g3v3443860, Lj1g3v3445310, Lj1g3v3458480, Lj1g3v3458750, Lj1g3v3462890, Lj1g3v3462900, Lj1g3v3529530, Lj1g3v3542600, Lj1g3v3552710, Lj1g3v3554780, Lj1g3v3556870, Lj1g3v3556880, Lj1g3v3557090, Lj1g3v3557110, Lj1g3v3557120, Lj1g3v3557130, Lj1g3v3558150, Lj1g3v3580320, Lj1g3v3580360, Lj1g3v3594940, Lj1g3v3597270, Lj1g3v3609560, Lj1g3v3641830,
Lj1g3v3641890, Lj1g3v3643290, Lj1g3v3646400, Lj1g3v3668840, Lj1g3v3668850, Lj1g3v3678870, Lj1g3v3689950, Lj1g3v3690010, Lj1g3v3690310, Lj1g3v3690370, Lj1g3v3703660, Lj1g3v3704930, Lj1g3v3716480, Lj1g3v3716500, Lj1g3v3716960, Lj1g3v3719140, Lj1g3v3729360, Lj1g3v3740550, Lj1g3v3754810, Lj1g3v3765000, Lj1g3v3765030, Lj1g3v3766050, Lj1g3v3767130, Lj1g3v3767240, Lj1g3v3832550,
Lj1g3v3832560, Lj1g3v3833760, Lj1g3v3833770, Lj1g3v3833800, Lj1g3v3833840, Lj1g3v3833850, Lj1g3v3833870, Lj1g3v3833880, Lj1g3v3833960, Lj1g3v3834110, Lj1g3v3834180, Lj1g3v3834210, Lj1g3v3834250, Lj1g3v3835520, Lj1g3v3835700, Lj1g3v3835800, Lj1g3v3835810, Lj1g3v3846890, Lj1g3v3846940, Lj1g3v3846970, Lj1g3v3847170, Lj1g3v3847180, Lj1g3v3847210, Lj1g3v3847240, Lj1g3v3847430,
Lj1g3v3847460, Lj1g3v3891810, Lj1g3v3891830, Lj1g3v3891900, Lj1g3v3891940, Lj1g3v3891970, Lj1g3v3902490, Lj1g3v3902670, Lj1g3v3902950, Lj1g3v3903040, Lj1g3v3904230, Lj1g3v3904240, Lj1g3v3904370, Lj1g3v3904380, Lj1g3v3904390, Lj1g3v3904400, Lj1g3v3904620, Lj1g3v3904630, Lj1g3v3917800, Lj1g3v3918110.2, Lj1g3v3932460, Lj1g3v3943520, Lj1g3v3943550, Lj1g3v3944830, Lj1g3v3944870,
Lj1g3v3948100, Lj1g3v3964600, Lj1g3v3974950, Lj1g3v3975080, Lj1g3v3975100, Lj1g3v3975220, Lj1g3v3975510, Lj1g3v3975670, Lj1g3v3975780, Lj1g3v3975790, Lj1g3v3978210, Lj1g3v3979280, Lj1g3v3979380, Lj1g3v3981480, Lj1g3v3992550, Lj1g3v4012610, Lj1g3v4012870, Lj1g3v4014000, Lj1g3v4024040, Lj1g3v4027090, Lj1g3v4037150, Lj1g3v4048430, Lj1g3v4058620, Lj1g3v4059170, Lj1g3v4081830,
Lj1g3v4081960, Lj1g3v4093310, Lj1g3v4093320, Lj1g3v4103640, Lj1g3v4103650, Lj1g3v4103670, Lj1g3v4106900, Lj1g3v4106950, Lj1g3v4107000, Lj1g3v4107020, Lj1g3v4107030, Lj1g3v4107150, Lj1g3v4118220, Lj1g3v4118220.3, Lj1g3v4118250, Lj1g3v4140620, Lj1g3v4141680, Lj1g3v4141790, Lj1g3v4156070, Lj1g3v4215500, Lj1g3v4226580, Lj1g3v4226720, Lj1g3v4226730, Lj1g3v4226840, Lj1g3v4226850,
Lj1g3v4251220, Lj1g3v4251290, Lj1g3v4252320, Lj1g3v4274410, Lj1g3v4275540, Lj1g3v4301150, Lj1g3v4317490, Lj1g3v4317500, Lj1g3v4317530, Lj1g3v4317620, Lj1g3v4327740, Lj1g3v4372250, Lj1g3v4382270, Lj1g3v4382280, Lj1g3v4394330, Lj1g3v4404370, Lj1g3v4404430, Lj1g3v4409660, Lj1g3v4419870, Lj1g3v4435480, Lj1g3v4446580, Lj1g3v4446650, Lj1g3v4446810, Lj1g3v4446850, Lj1g3v4447010,
Lj1g3v4449180, Lj1g3v4449200, Lj1g3v4450520, Lj1g3v4450530, Lj1g3v4454670, Lj1g3v4469060, Lj1g3v4480250, Lj1g3v4483360, Lj1g3v4483910, Lj1g3v4483950, Lj1g3v4495360, Lj1g3v4515480, Lj1g3v4515660, Lj1g3v4516100, Lj1g3v4528390, Lj1g3v4528400, Lj1g3v4528420, Lj1g3v4528550, Lj1g3v4528590, Lj1g3v4528720, Lj1g3v4538820, Lj1g3v4538840, Lj1g3v4549050, Lj1g3v4551230, Lj1g3v4551310,
Lj1g3v4552390, Lj1g3v4554450, Lj1g3v4554460, Lj1g3v4554680, Lj1g3v4565000, Lj1g3v4565180, Lj1g3v4578440, Lj1g3v4578480, Lj1g3v4578490, Lj1g3v4579050, Lj1g3v4579080, Lj1g3v4579170, Lj1g3v4579460, Lj1g3v4579580, Lj1g3v4579590, Lj1g3v4590680, Lj1g3v4590760, Lj1g3v4591180, Lj1g3v4604350, Lj1g3v4604390, Lj1g3v4668040, Lj1g3v4668260, Lj1g3v4668280, Lj1g3v4669310, Lj1g3v4680350,
Lj1g3v4691490, Lj1g3v4691500, Lj1g3v4691630, Lj1g3v4691710, Lj1g3v4692780, Lj1g3v4692880.3, Lj1g3v4692940, Lj1g3v4692980, Lj1g3v4693210, Lj1g3v4694310, Lj1g3v4694370, Lj1g3v4694390, Lj1g3v4694430, Lj1g3v4695490, Lj1g3v4696560, Lj1g3v4701980, Lj1g3v4714130, Lj1g3v4715140, Lj1g3v4717410, Lj1g3v4721740, Lj1g3v4727870, Lj1g3v4752560, Lj1g3v4752650, Lj1g3v4752660, Lj1g3v4752690,
Lj1g3v4752700, Lj1g3v4752720, Lj1g3v4752890, Lj1g3v4753100, Lj1g3v4753110, Lj1g3v4753130, Lj1g3v4753140, Lj1g3v4753200, Lj1g3v4753250, Lj1g3v4763540, Lj1g3v4763550, Lj1g3v4763740, Lj1g3v4763790, Lj1g3v4763810, Lj1g3v4763820, Lj1g3v4764140, Lj1g3v4764720, Lj1g3v4765000, Lj1g3v4765200, Lj1g3v4779480, Lj1g3v4789570, Lj1g3v4790820, Lj1g3v4790890, Lj1g3v4804120, Lj1g3v4804130,
Lj1g3v4804230, Lj1g3v4805290, Lj1g3v4807670, Lj1g3v4807690, Lj1g3v4807700, Lj1g3v4808740, Lj1g3v4809890, Lj1g3v4819940, Lj1g3v4830140, Lj1g3v4830210, Lj1g3v4830450, Lj1g3v4834120, Lj1g3v4865560, Lj1g3v4865580, Lj1g3v4875810, Lj1g3v4912210, Lj1g3v4915280, Lj1g3v4918610, Lj1g3v4919830, Lj1g3v4931400, Lj1g3v4931540, Lj1g3v4931620, Lj1g3v4954950, Lj1g3v4954980, Lj1g3v4954990,
Lj1g3v4955000, Lj1g3v4955050, Lj1g3v4955140, Lj1g3v4955280, Lj1g3v4955380, Lj1g3v4955410, Lj1g3v4957720, Lj1g3v4996170, Lj1g3v4998400, Lj1g3v4998510, Lj1g3v4999580, Lj1g3v5020730, Lj1g3v5020740, Lj1g3v5020770, Lj1g3v5021210, Lj1g3v5031310, Lj1g3v5034530, Lj1g3v5048280, Lj1g3v5060450, Lj1g3v5060460, Lj1g3v5061080, Lj1g3v5061280, Lj1g3v5062460, Lj1g3v5062470, Lj1g3v5062530,
Lj1g3v5062750, Lj1g3v5062780, Lj2g3v0025890, Lj2g3v0025920, Lj2g3v0039130, Lj2g3v0039200, Lj2g3v0043660, Lj2g3v0062150, Lj2g3v0063860, Lj2g3v0063870, Lj2g3v0063980, Lj2g3v0063990, Lj2g3v0076270, Lj2g3v0090140, Lj2g3v0091160, Lj2g3v0125100, Lj2g3v0125110, Lj2g3v0136440, Lj2g3v0146700, Lj2g3v0167050, Lj2g3v0167060, Lj2g3v0205740, Lj2g3v0205840, Lj2g3v0226990, Lj2g3v0237330,
Lj2g3v0248610, Lj2g3v0263910, Lj2g3v0265420, Lj2g3v0265430, Lj2g3v0276640, Lj2g3v0276650, Lj2g3v0276740, Lj2g3v0276750, Lj2g3v0276790, Lj2g3v0286840, Lj2g3v0301190, Lj2g3v0305500, Lj2g3v0308670, Lj2g3v0319160, Lj2g3v0319380, Lj2g3v0322770, Lj2g3v0344980, Lj2g3v0345030, Lj2g3v0358740, Lj2g3v0371760, Lj2g3v0392960, Lj2g3v0415170, Lj2g3v0415220, Lj2g3v0415300, Lj2g3v0435530,
Lj2g3v0435600, Lj2g3v0436630, Lj2g3v0437640, Lj2g3v0439110, Lj2g3v0440390, Lj2g3v0461500, Lj2g3v0462540, Lj2g3v0463780, Lj2g3v0521150, Lj2g3v0533640, Lj2g3v0533660, Lj2g3v0550000, Lj2g3v0560040, Lj2g3v0561080, Lj2g3v0561110, Lj2g3v0561290, Lj2g3v0561300, Lj2g3v0571500, Lj2g3v0571510, Lj2g3v0571610, Lj2g3v0592900, Lj2g3v0603070, Lj2g3v0604170, Lj2g3v0604270, Lj2g3v0621150,
Lj2g3v0621170, Lj2g3v0621630, Lj2g3v0621730, Lj2g3v0621820, Lj2g3v0632070, Lj2g3v0632680, Lj2g3v0632700, Lj2g3v0632730, Lj2g3v0632780, Lj2g3v0633870, Lj2g3v0635170, Lj2g3v0635180, Lj2g3v0635370, Lj2g3v0635460, Lj2g3v0636170, Lj2g3v0636210, Lj2g3v0636220, Lj2g3v0636400, Lj2g3v0636410, Lj2g3v0636770, Lj2g3v0636800, Lj2g3v0658160, Lj2g3v0658220, Lj2g3v0661380, Lj2g3v0661520,
Lj2g3v0661530, Lj2g3v0661550, Lj2g3v0661560, Lj2g3v0661600, Lj2g3v0661670, Lj2g3v0673810, Lj2g3v0675880, Lj2g3v0677970, Lj2g3v0690060, Lj2g3v0690120, Lj2g3v0690350, Lj2g3v0690360, Lj2g3v0690380, Lj2g3v0724280, Lj2g3v0727370, Lj2g3v0727380, Lj2g3v0740630, Lj2g3v0741700, Lj2g3v0742010, Lj2g3v0766460, Lj2g3v0766480, Lj2g3v0766740, Lj2g3v0776920, Lj2g3v0776950, Lj2g3v0778470,
Lj2g3v0780580, Lj2g3v0782680, Lj2g3v0783700, Lj2g3v0795740, Lj2g3v0795750, Lj2g3v0797800, Lj2g3v0798840, Lj2g3v0808880, Lj2g3v0812050, Lj2g3v0813100, Lj2g3v0813230, Lj2g3v0813250, Lj2g3v0836950, Lj2g3v0849010, Lj2g3v0852060, Lj2g3v0854110, Lj2g3v0855260, Lj2g3v0855390, Lj2g3v0856570, Lj2g3v0856600, Lj2g3v0878940, Lj2g3v0889170, Lj2g3v0894330, Lj2g3v0911680, Lj2g3v0912000,
Lj2g3v0912020, Lj2g3v0914160, Lj2g3v0914590, Lj2g3v0914630, Lj2g3v0914770, Lj2g3v0914780, Lj2g3v0915080, Lj2g3v0917260, Lj2g3v0917330, Lj2g3v0919480, Lj2g3v0921510, Lj2g3v0921520, Lj2g3v0922610, Lj2g3v0932910, Lj2g3v0933930, Lj2g3v0933990, Lj2g3v0945240, Lj2g3v0949390, Lj2g3v0949400, Lj2g3v1012820, Lj2g3v1012830, Lj2g3v1014130, Lj2g3v1014420, Lj2g3v1014430, Lj2g3v1015600,
Lj2g3v1022240, Lj2g3v1022270, Lj2g3v1022670, Lj2g3v1022770, Lj2g3v1024120, Lj2g3v1024190, Lj2g3v1024200, Lj2g3v1024220, Lj2g3v1024250, Lj2g3v1024280, Lj2g3v1034400, Lj2g3v1034410, Lj2g3v1034420, Lj2g3v1034660, Lj2g3v1068310, Lj2g3v1068480, Lj2g3v1068490, Lj2g3v1068550, Lj2g3v1068800, Lj2g3v1068830, Lj2g3v1068930, Lj2g3v1068940, Lj2g3v1069030, Lj2g3v1069200, Lj2g3v1069300,
Lj2g3v1069420, Lj2g3v1079590, Lj2g3v1079610, Lj2g3v1079680, Lj2g3v1080750, Lj2g3v1090800, Lj2g3v1090810, Lj2g3v1105190, Lj2g3v1105200, Lj2g3v1105330, Lj2g3v1141820, Lj2g3v1142950, Lj2g3v1155250, Lj2g3v1155460, Lj2g3v1155570, Lj2g3v1155630, Lj2g3v1168790, Lj2g3v1168880, Lj2g3v1171240, Lj2g3v1172420, Lj2g3v1172610, Lj2g3v1182680, Lj2g3v1192870, Lj2g3v1193030, Lj2g3v1193050,
Lj2g3v1196330, Lj2g3v1196590, Lj2g3v1196760, Lj2g3v1201250, Lj2g3v1203380, Lj2g3v1204560, Lj2g3v1226740, Lj2g3v1241080, Lj2g3v1242210, Lj2g3v1242290, Lj2g3v1242300, Lj2g3v1252760, Lj2g3v1253880, Lj2g3v1254040, Lj2g3v1255060, Lj2g3v1266120, Lj2g3v1277550, Lj2g3v1277820, Lj2g3v1278950, Lj2g3v1280030, Lj2g3v1280040, Lj2g3v1280050, Lj2g3v1290080, Lj2g3v1292150, Lj2g3v1292160,
Lj2g3v1337600, Lj2g3v1337610, Lj2g3v1338730, Lj2g3v1349220, Lj2g3v1349410, Lj2g3v1349500, Lj2g3v1351570, Lj2g3v1353630, Lj2g3v1366010, Lj2g3v1366020, Lj2g3v1366100, Lj2g3v1366120, Lj2g3v1375540, Lj2g3v1376570, Lj2g3v1378670, Lj2g3v1378830, Lj2g3v1389130, Lj2g3v1389160, Lj2g3v1389200, Lj2g3v1389300, Lj2g3v1389460, Lj2g3v1402710, Lj2g3v1403760, Lj2g3v1403800, Lj2g3v1404810,
Lj2g3v1414920, Lj2g3v1415020, Lj2g3v1415070, Lj2g3v1425550, Lj2g3v1438410, Lj2g3v1438490, Lj2g3v1454940, Lj2g3v1455000, Lj2g3v1455050, Lj2g3v1455190, Lj2g3v1467780, Lj2g3v1468370, Lj2g3v1468520, Lj2g3v1468600, Lj2g3v1469630, Lj2g3v1469640, Lj2g3v1483010, Lj2g3v1499300, Lj2g3v1509530, Lj2g3v1510690, Lj2g3v1510700, Lj2g3v1510710, Lj2g3v1510820, Lj2g3v1521940, Lj2g3v1522970,
Lj2g3v1533010, Lj2g3v1533040, Lj2g3v1536190, Lj2g3v1536330.2, Lj2g3v1536340, Lj2g3v1536370, Lj2g3v1549630, Lj2g3v1549970, Lj2g3v1549990, Lj2g3v1550480, Lj2g3v1550490, Lj2g3v1550570, Lj2g3v1550650, Lj2g3v1560750, Lj2g3v1560760, Lj2g3v1574130, Lj2g3v1574180, Lj2g3v1574200, Lj2g3v1575420, Lj2g3v1587490, Lj2g3v1599820, Lj2g3v1613140, Lj2g3v1613160, Lj2g3v1623170, Lj2g3v1644350,
Lj2g3v1645520, Lj2g3v1647750, Lj2g3v1647850, Lj2g3v1647880, Lj2g3v1647930, Lj2g3v1647940, Lj2g3v1659370, Lj2g3v1659520, Lj2g3v1659550, Lj2g3v1659620, Lj2g3v1670860, Lj2g3v1670880, Lj2g3v1670890, Lj2g3v1695340, Lj2g3v1705410, Lj2g3v1705450, Lj2g3v1705460, Lj2g3v1705480, Lj2g3v1728760, Lj2g3v1728790, Lj2g3v1731290, Lj2g3v1731300, Lj2g3v1734760, Lj2g3v1757260, Lj2g3v1758530,
Lj2g3v1801900, Lj2g3v1802020, Lj2g3v1802030, Lj2g3v1828730, Lj2g3v1831990, Lj2g3v1837150, Lj2g3v1849260, Lj2g3v1863540, Lj2g3v1880820, Lj2g3v1902110, Lj2g3v1904440, Lj2g3v1904500, Lj2g3v1925750, Lj2g3v1932950, Lj2g3v1966730, Lj2g3v1968240, Lj2g3v1979700, Lj2g3v1984460, Lj2g3v1984560, Lj2g3v1984570, Lj2g3v1984670, Lj2g3v1984690, Lj2g3v1984970, Lj2g3v1985240, Lj2g3v1985260,
Lj2g3v1985350, Lj2g3v1985360, Lj2g3v1988710, Lj2g3v1988960, Lj2g3v1988980, Lj2g3v2001410, Lj2g3v2001420, Lj2g3v2001430, Lj2g3v2001460, Lj2g3v2001470, Lj2g3v2001540, Lj2g3v2001570, Lj2g3v2001610, Lj2g3v2001700, Lj2g3v2001720, Lj2g3v2001770, Lj2g3v2001950, Lj2g3v2001960, Lj2g3v2002220, Lj2g3v2002240, Lj2g3v2002260, Lj2g3v2002270, Lj2g3v2002300, Lj2g3v2002320, Lj2g3v2002640,
Lj2g3v2002650, Lj2g3v2002690, Lj2g3v2002730, Lj2g3v2002770, Lj2g3v2016210, Lj2g3v2016220, Lj2g3v2017610, Lj2g3v2083340, Lj2g3v2083370, Lj2g3v2083380, Lj2g3v2087690, Lj2g3v2087830, Lj2g3v2088000, Lj2g3v2088090, Lj2g3v2088200, Lj2g3v2100900, Lj2g3v2101940, Lj2g3v2124170, Lj2g3v2124180, Lj2g3v2124590, Lj2g3v2124890, Lj2g3v2125330, Lj2g3v2125350, Lj2g3v2125750, Lj2g3v2135930,
Lj2g3v2136000, Lj2g3v2150660, Lj2g3v2183100, Lj2g3v2196550, Lj2g3v2246140, Lj2g3v2246180, Lj2g3v2256210, Lj2g3v2256220, Lj2g3v2256380, Lj2g3v2256390, Lj2g3v2278540, Lj2g3v2278550, Lj2g3v2279580, Lj2g3v2293690, Lj2g3v2293710, Lj2g3v2293730, Lj2g3v2303770, Lj2g3v2336360, Lj2g3v2338410, Lj2g3v2339470, Lj2g3v2351510, Lj2g3v2351530, Lj2g3v2351570, Lj2g3v2352610, Lj2g3v2365850,
Lj2g3v2411400, Lj2g3v2413500, Lj2g3v2414980, Lj2g3v2414990, Lj2g3v2416030, Lj2g3v2426050, Lj2g3v2437100, Lj2g3v2447110, Lj2g3v2506760, Lj2g3v2507910, Lj2g3v2509020, Lj2g3v2510030, Lj2g3v2537520, Lj2g3v2537560, Lj2g3v2538590, Lj2g3v2540620, Lj2g3v2558980, Lj2g3v2560010, Lj2g3v2573380, Lj2g3v2624080, Lj2g3v2647200, Lj2g3v2659350, Lj2g3v2661520, Lj2g3v2675950, Lj2g3v2703390,
Lj2g3v2703400, Lj2g3v2704420, Lj2g3v2771160, Lj2g3v2771240, Lj2g3v2771280, Lj2g3v2794490, Lj2g3v2807700, Lj2g3v2807720, Lj2g3v2807740, Lj2g3v2843450, Lj2g3v2843480, Lj2g3v2843560, Lj2g3v2843580, Lj2g3v2844820, Lj2g3v2855890, Lj2g3v2855950, Lj2g3v2855960, Lj2g3v2878240, Lj2g3v2878320, Lj2g3v2878410, Lj2g3v2902520, Lj2g3v2904570, Lj2g3v2904710.2, Lj2g3v2904710.3, Lj2g3v2905030,
Lj2g3v2958540, Lj2g3v2958550, Lj2g3v2985960, Lj2g3v2985980, Lj2g3v2997250, Lj2g3v3007440, Lj2g3v3007450, Lj2g3v3007460, Lj2g3v3007490, Lj2g3v3021710, Lj2g3v3022850, Lj2g3v3058490, Lj2g3v3058560, Lj2g3v3058570, Lj2g3v3059710, Lj2g3v3069810, Lj2g3v3071900, Lj2g3v3071920, Lj2g3v3072930, Lj2g3v3072940, Lj2g3v3088480, Lj2g3v3105990, Lj2g3v3106130, Lj2g3v3107370, Lj2g3v3108450,
Lj2g3v3109550, Lj2g3v3109770, Lj2g3v3132340, Lj2g3v3132450, Lj2g3v3136000, Lj2g3v3188400, Lj2g3v3188510, Lj2g3v3199560, Lj2g3v3209620, Lj2g3v3209740, Lj2g3v3221830, Lj2g3v3223900, Lj2g3v3224230, Lj2g3v3224420, Lj2g3v3224470, Lj2g3v3244690, Lj2g3v3245700, Lj2g3v3245760, Lj2g3v3245800, Lj2g3v3248950, Lj2g3v3260080, Lj2g3v3281270, Lj2g3v3302440, Lj2g3v3303500, Lj2g3v3314560,
Lj2g3v3315630, Lj2g3v3318860, Lj2g3v3318870, Lj2g3v3319020, Lj2g3v3320840, Lj2g3v3321860, Lj2g3v3321870, Lj2g3v3337190, Lj2g3v3337340, Lj2g3v3337620, Lj2g3v3338870, Lj2g3v3338910, Lj2g3v3338950, Lj2g3v3338990, Lj2g3v3339020, Lj2g3v3339080, Lj2g3v3339190, Lj2g3v3339230, Lj2g3v3339430, Lj2g3v3339530, Lj2g3v3339650, Lj2g3v3339780, Lj2g3v3341840, Lj2g3v3351910, Lj2g3v3351920,
Lj2g3v3372980, Lj2g3v3413300, Lj2g3v3413380, Lj3g3v0002070, Lj3g3v0014450, Lj3g3v0028600, Lj3g3v0030660, Lj3g3v0030670, Lj3g3v0042060, Lj3g3v0044260, Lj3g3v0065510, Lj3g3v0075610, Lj3g3v0129260, Lj3g3v0129370, Lj3g3v0139410, Lj3g3v0139420, Lj3g3v0139610, Lj3g3v0139620, Lj3g3v0160730, Lj3g3v0160740, Lj3g3v0190810, Lj3g3v0200830, Lj3g3v0200840, Lj3g3v0213020, Lj3g3v0213030,
Lj3g3v0234080, Lj3g3v0290160, Lj3g3v0290260, Lj3g3v0290490, Lj3g3v0300690, Lj3g3v0306870, Lj3g3v0323330, Lj3g3v0323570, Lj3g3v0324650, Lj3g3v0335680, Lj3g3v0336730, Lj3g3v0339240, Lj3g3v0370380, Lj3g3v0370430, Lj3g3v0370480, Lj3g3v0381700, Lj3g3v0397180, Lj3g3v0397190, Lj3g3v0420610, Lj3g3v0421650, Lj3g3v0421660, Lj3g3v0421680, Lj3g3v0423990, Lj3g3v0424060, Lj3g3v0424170,
Lj3g3v0424250, Lj3g3v0427310, Lj3g3v0428500, Lj3g3v0428600, Lj3g3v0429100, Lj3g3v0429180, Lj3g3v0429280, Lj3g3v0429290, Lj3g3v0429400, Lj3g3v0429500, Lj3g3v0429720, Lj3g3v0439800, Lj3g3v0439810, Lj3g3v0460930, Lj3g3v0460950, Lj3g3v0460970, Lj3g3v0460980, Lj3g3v0461060, Lj3g3v0461070, Lj3g3v0461080, Lj3g3v0461090, Lj3g3v0461980, Lj3g3v0462000, Lj3g3v0462110, Lj3g3v0462210,
Lj3g3v0462250, Lj3g3v0462270, Lj3g3v0462370, Lj3g3v0463500, Lj3g3v0463510, Lj3g3v0477990, Lj3g3v0478050, Lj3g3v0478210, Lj3g3v0478220, Lj3g3v0488260, Lj3g3v0512980, Lj3g3v0515100, Lj3g3v0525170, Lj3g3v0549600, Lj3g3v0549630, Lj3g3v0551850, Lj3g3v0564920, Lj3g3v0564960, Lj3g3v0564970, Lj3g3v0564980, Lj3g3v0565000, Lj3g3v0565020, Lj3g3v0595280, Lj3g3v0599540, Lj3g3v0599560,
Lj3g3v0602620, Lj3g3v0602630, Lj3g3v0615860, Lj3g3v0618110, Lj3g3v0630330, Lj3g3v0630340, Lj3g3v0630350, Lj3g3v0640360, Lj3g3v0640380, Lj3g3v0642570, Lj3g3v0642720, Lj3g3v0665870, Lj3g3v0668940, Lj3g3v0668960, Lj3g3v0669070, Lj3g3v0669170, Lj3g3v0681360, Lj3g3v0681370, Lj3g3v0681670, Lj3g3v0681690, Lj3g3v0681810, Lj3g3v0708140, Lj3g3v0708160, Lj3g3v0708170, Lj3g3v0718290,
Lj3g3v0718580, Lj3g3v0718590, Lj3g3v0718700, Lj3g3v0718710, Lj3g3v0719840, Lj3g3v0719890, Lj3g3v0719900, Lj3g3v0719980, Lj3g3v0740450, Lj3g3v0741510, Lj3g3v0755090, Lj3g3v0755390, Lj3g3v0755400, Lj3g3v0755410, Lj3g3v0755570, Lj3g3v0755670, Lj3g3v0765930, Lj3g3v0766020, Lj3g3v0766030, Lj3g3v0766100, Lj3g3v0776160, Lj3g3v0787240, Lj3g3v0787280, Lj3g3v0787290, Lj3g3v0797410,
Lj3g3v0821340, Lj3g3v0824730, Lj3g3v0824740, Lj3g3v0824920, Lj3g3v0826090, Lj3g3v0838380, Lj3g3v0840540, Lj3g3v0840550, Lj3g3v0927080, Lj3g3v0929270, Lj3g3v0929280, Lj3g3v0932390, Lj3g3v0936570, Lj3g3v0937670, Lj3g3v0937790, Lj3g3v0937850, Lj3g3v0937890, Lj3g3v0937900, Lj3g3v0937980, Lj3g3v0938070, Lj3g3v0938080, Lj3g3v0938150, Lj3g3v0948950, Lj3g3v0950100, Lj3g3v0950750,
Lj3g3v0964180, Lj3g3v0964190, Lj3g3v0964300, Lj3g3v0965760, Lj3g3v0965830, Lj3g3v0966260, Lj3g3v0966280, Lj3g3v0966300, Lj3g3v0966430, Lj3g3v0966480, Lj3g3v0966490, Lj3g3v0966500, Lj3g3v0977770, Lj3g3v1010920, Lj3g3v1011070, Lj3g3v1011080, Lj3g3v1036610, Lj3g3v1038720, Lj3g3v1048920, Lj3g3v1048970, Lj3g3v1049020, Lj3g3v1059060, Lj3g3v1061490, Lj3g3v1062540, Lj3g3v1075060,
Lj3g3v1075090, Lj3g3v1075180, Lj3g3v1101500, Lj3g3v1101640, Lj3g3v1101650, Lj3g3v1112950, Lj3g3v1113320, Lj3g3v1114690, Lj3g3v1114720, Lj3g3v1128980, Lj3g3v1130050, Lj3g3v1131270, Lj3g3v1131280, Lj3g3v1132450, Lj3g3v1132510, Lj3g3v1143750, Lj3g3v1147060, Lj3g3v1182280, Lj3g3v1182290, Lj3g3v1182340, Lj3g3v1238860, Lj3g3v1239920, Lj3g3v1293360, Lj3g3v1294570, Lj3g3v1294660,
Lj3g3v1295710, Lj3g3v1297290, Lj3g3v1313790, Lj3g3v1340410, Lj3g3v1340550, Lj3g3v1340590, Lj3g3v1342650, Lj3g3v1343700, Lj3g3v1354750, Lj3g3v1378180, Lj3g3v1393710, Lj3g3v1393800, Lj3g3v1393810, Lj3g3v1403860, Lj3g3v1403900, Lj3g3v1407390, Lj3g3v1407490, Lj3g3v1421780, Lj3g3v1427070, Lj3g3v1427080, Lj3g3v1461450, Lj3g3v1475630, Lj3g3v1486960, Lj3g3v1487100, Lj3g3v1487110

Regulon: Lj3g3v0839400 targets
